Solute transport > carrier-mediated transport > potassium/sodium cation transporter (HKT)
Ceratophyllum demersum, MapMan bin assignment (PLAZA 5.0)

Identifier: 24.2.19
Parent bin: Solute transport > carrier-mediated transport

Genes assigned to this bin (2):
- CDE05G3299
- CDE05G3563
